Organism: Corynebacterium cystitidis DSM 20524. Proteins placed by automatic annotation (unreviewed entries).

Sub-pathway: L-valine from pyruvate
Step 1 of 4: acetolactate synthase (EC 2.2.1.6). Genes: SAMN05661109_01068 (A0A1H9S5Z3), SAMN05661109_01069 (A0A1H9S741)
  2 pyruvate + H(+) = (2S)-2-acetolactate + CO2 [RHEA:25249]
Step 2 of 4: ketol-acid reductoisomerase (NADP(+)) (EC 1.1.1.86); ketol-acid reductoisomerase [NAD(P)(+)] (EC 1.1.1.383). Genes: ilvC (SAMN05661109_01070, A0A1H9S676)
  (2R)-2,3-dihydroxy-3-methylbutanoate + NADP(+) = (2S)-2-acetolactate + NADPH + H(+) [RHEA:22068]
  (2R,3R)-2,3-dihydroxy-3-methylpentanoate + NADP(+) = (S)-2-ethyl-2-hydroxy-3-oxobutanoate + NADPH + H(+) [RHEA:13493]
Step 3 of 4: dihydroxy-acid dehydratase (EC 4.2.1.9). Genes: ilvD (SAMN05661109_01065, A0A1H9S5W4)
  (2R)-2,3-dihydroxy-3-methylbutanoate = 3-methyl-2-oxobutanoate + H2O [RHEA:24809]
  (2R,3R)-2,3-dihydroxy-3-methylpentanoate = (S)-3-methyl-2-oxopentanoate + H2O [RHEA:27694]
Step 4 of 4: branched-chain-amino-acid transaminase (EC 2.6.1.42). Genes: SAMN05661109_00016 (A0A1H9NLT8)
  L-leucine + 2-oxoglutarate = 4-methyl-2-oxopentanoate + L-glutamate [RHEA:18321]
  L-isoleucine + 2-oxoglutarate = (S)-3-methyl-2-oxopentanoate + L-glutamate [RHEA:24801]
  L-valine + 2-oxoglutarate = 3-methyl-2-oxobutanoate + L-glutamate [RHEA:24813]

Pathway: L-valine biosynthesis (amino-acid biosynthesis) in Corynebacterium cystitidis DSM 20524.
